Pathway: Glyoxylate and dicarboxylate metabolism - Trueperella pecoris
KEGG pathway tpec00630
Organism: Trueperella pecoris (Prokaryotes > Bacteria > Actinomycetota > Trueperella)
Projected from a reference pathway through KEGG orthologs, so not all of it need apply to this organism.
Class: Metabolism > Carbohydrate metabolism

Glyoxylate cycle (module M00012, partly present):
Step 1: Acetyl-CoA + Oxaloacetate <=> Citrate. Citrate + CoA <=> Acetyl-CoA + H2O + Oxaloacetate (R00351, EC 2.3.3.1). Catalysed by citrate synthase: HLG82_01735.
Step 2: Citrate <=> cis-Aconitate. Citrate <=> cis-Aconitate + H2O (R01325, EC 4.2.1.3). Catalysed by aconitate hydratase: acnA (HLG82_05240).
Step 3: cis-Aconitate <=> Isocitrate. Isocitrate <=> cis-Aconitate + H2O (R01900, EC 4.2.1.3). Catalysed by aconitate hydratase: acnA.
Step 4: Isocitrate => Glyoxylate. Reaction R00479. No gene is listed for this step.
Step 5: Acetyl-CoA + Glyoxylate => (S)-Malate. Reaction R00472 or R00473 then R10612. No gene is listed for this step.
Step 6: (S)-Malate <=> Oxaloacetate. (S)-Malate + NAD+ <=> Oxaloacetate + NADH + H+ (R00342, EC 1.1.1.37). Catalysed by malate dehydrogenase: HLG82_02670.

Further reactions:
Propanoyl-CoA => (S)-Methylmalonyl-CoA. ATP + Propanoyl-CoA + HCO3- <=> ADP + Orthophosphate + (S)-Methylmalonyl-CoA (R01859, EC 6.4.1.3). Catalysed by propionyl-CoA carboxylase beta subunit: HLG82_02765; acetyl-CoA/propionyl-CoA/long-chain acyl-CoA carboxylase, biotin carboxylase, biotin carboxyl carrier protein: HLG82_02760.
2-Phosphoglycolate => Glycolate. 2-Phosphoglycolate + H2O <=> Glycolate + Orthophosphate (R01334, EC 3.1.3.18). Catalysed by phosphoglycolate phosphatase: HLG82_05595.
Glyoxylate + L-Glutamate => 2-Oxoglutarate + Glycine. Glycine + 2-Oxoglutarate <=> Glyoxylate + L-Glutamate (R00372, EC 2.6.1.-). Catalysed by 2-aminoadipate transaminase: HLG82_09885.
Glyoxylate => Glycine. L-Alanine + Glyoxylate <=> Pyruvate + Glycine (R00369, EC 2.6.1.-). Catalysed by 2-aminoadipate transaminase: HLG82_09885.
Glycine => L-Serine. 5,10-Methylenetetrahydrofolate + Glycine + H2O <=> Tetrahydrofolate + L-Serine (R00945, EC 2.1.2.1). Catalysed by glycine hydroxymethyltransferase: HLG82_02790.
Glycine => Ammonia. Glycine + Tetrahydrofolate + NAD+ <=> 5,10-Methylenetetrahydrofolate + Ammonia + CO2 + NADH + H+ (R01221, EC 1.4.1.27). Catalysed by dihydrolipoyl dehydrogenase: lpdA (HLG82_05445).
2-Oxoglutarate + Glyoxylate => 2-Hydroxy-3-oxoadipate. 2-Hydroxy-3-oxoadipate + CO2 <=> 2-Oxoglutarate + Glyoxylate (R00474, EC 2.2.1.5). Catalysed by multifunctional 2-oxoglutarate metabolism enzyme: HLG82_07295.
L-Glutamate => L-Glutamine. ATP + L-Glutamate + Ammonia <=> ADP + Orthophosphate + L-Glutamine (R00253, EC 6.3.1.2). Catalysed by glutamine synthetase: glnA (HLG82_05470), HLG82_05505.
4-Hydroxy-2-oxoglutarate <=> Pyruvate + Glyoxylate (R00470, EC 4.1.3.42). Catalysed by 2-dehydro-3-deoxyphosphogluconate aldolase / (4S)-4-hydroxy-2-oxoglutarate aldolase: eda (HLG82_09500).
N-Formylderivatives => Formate. 10-Formyltetrahydrofolate + H2O <=> Formate + Tetrahydrofolate (R00944, EC 3.5.1.10). Catalysed by formyltetrahydrofolate deformylase: purU (HLG82_02785).
